# Phenylalanine, tyrosine and tryptophan biosynthesis - Amphimedon queenslandica (sponge)
KEGG pathway aqu00400
Organism: Amphimedon queenslandica (sponge) (Eukaryotes > Animals > other Metazoa > Poriferans)
Derived from the reference map by orthology, which does not show that the pathway is active here.
Class: Metabolism > Amino acid metabolism

[Reactions]
- Phenylpyruvate <=> L-Phenylalanine. L-Phenylalanine + 2-Oxoglutarate <=> Phenylpyruvate + L-Glutamate (R00694, EC 2.6.1.1, 2.6.1.5). Catalysed by tyrosine aminotransferase: 100635686; aspartate aminotransferase, cytoplasmic: 100631759, 100631884; aspartate aminotransferase, mitochondrial: 100637855, 100639495, 100642104.
- 3-(4-Hydroxyphenyl)pyruvate <=> L-Tyrosine. L-Tyrosine + 2-Oxoglutarate <=> 3-(4-Hydroxyphenyl)pyruvate + L-Glutamate (R00734, EC 2.6.1.1, 2.6.1.5). Catalysed by tyrosine aminotransferase: 100635686; aspartate aminotransferase, cytoplasmic: 100631759, 100631884; aspartate aminotransferase, mitochondrial: 100637855, 100639495, 100642104.
- L-Phenylalanine => L-Tyrosine. Tetrahydrobiopterin + L-Phenylalanine + Oxygen <=> Dihydrobiopterin + L-Tyrosine + H2O (R01795, EC 1.14.16.1). Catalysed by phenylalanine-4-hydroxylase: 100631768, 100636140.
